AGORA2 Capnocytophaga ochracea str Holt 25: Beta-alanine metabolism
Organism: Capnocytophaga ochracea str Holt 25
7 reactions and 8 genes.

1. 2,2-iminodipropanoate:NAD+ oxidoreductase (L-alanine-forming) (22IDPOR)
   Alanopine + H2O + NAD+ <-> L-alanine + H+ + NADH + Pyruvate  (cytosol)
   Genes: WP_002673656.1

2. 2,3-diaminopropanoate ammonia-lyase (23DAPAL)
   2,3-diaminopropionate + H2O <-> 2 Ammonium + Pyruvate  (cytosol)
   Genes: WP_002674524.1

3. N-(D-1-carboxyethyl)-beta-alanine:NAD+ oxidoreductase(beta-alanine-forming) (CEBALAOR)
   beta-Alanopine + H2O + NAD+ <-> beta-alanine + H+ + NADH + Pyruvate  (cytosol)
   Genes: HMPREF1319_RS09170 or WP_002673802.1

4. Aminobutyraldehyde Dehydrogenase (ABUTD), EC 1.2.1.-, 1.2.1.19, 1.2.1.3
   4-Aminobutanal + H2O + NAD+ -> 4-Aminobutanoate + 2 H+ + NADH  (cytosol)
   Genes: WP_002675429.1 or (WP_002671810.1 or HMPREF1319_RS05450)

5. 4-Aminobutyraldehyde:nad[c]+ oxidoreductase (ABUTR), EC 1.2.1.3
   4-Aminobutanal + H2O + NADP+ <-> 4-Aminobutanoate + 2 H+ + NADPH  (cytosol)
   Genes: WP_002675429.1

6. Aspartate 1-Decarboxylase (ASP1DC), EC 4.1.1.11, 4.1.1.15
   L-aspartate + H+ -> beta-alanine + CO2  (cytosol)
   Genes: 1125719.3.1167.peg

7. Beta-Aminopropion Aldehyde:NAD+ Oxidoreductase (BAMPPALDOX)
   beta-Aminopropion aldehyde + H2O + NAD+ -> beta-alanine + 2 H+ + NADH  (cytosol)
   Genes: WP_002675429.1